Gluconeogenesis in Alkaliphilus metalliredigens QYMF

Genome GCF_000016985.1 (Clostridia); 2 of 6 orthologous groups present.

- PpsA, Phosphoenolpyruvate synthase/pyruvate phosphate dikinase (COG0574; EC 2.7.9.1;EC 2.7.9.2): AMET_RS07550 (WP_012062755.1, 873 aa), AMET_RS09465 (WP_012063112.1, 868 aa), AMET_RS14855 (WP_012064126.1, 878 aa)
  pyruvate + phosphate + ATP = phosphoenolpyruvate + AMP + diphosphate + H(+); pyruvate + ATP + H2O = phosphoenolpyruvate + AMP + phosphate + 2 H(+)
- FbpC, Fructose-1,6-bisphosphatase (COG3855; EC 3.1.3.11): AMET_RS04830 (WP_012062236.1, 665 aa)
  beta-D-fructose 1,6-bisphosphate + H2O = beta-D-fructose 6-phosphate + phosphate
Not found in this genome: PckA (COG1866), PckG (COG1274), Fbp (COG0158), SuhB (COG0483)
